Organism: Physcomitrium patens
Source: MapMan bin assignment (PLAZA 5.0)

Genes assigned to this bin (7):
- Pp3c24_12294
- LOC112295640 (dual specificity protein kinase YAK1 homolog)
- Pp3c24_12290
- LOC112295509 (dual specificity protein kinase YAK1 homolog)
- Pp3c21_19420
- LOC112273120 (dual specificity protein kinase YAK1 homolog)
- LOC112274280 (dual specificity protein kinase YAK1 homolog)

MapMan bin: Multi-process regulation > TOR (Target Of Rapamycin) signalling > protein kinase (YAK1)
Identifier: 27.10.3
Parent bin: Multi-process regulation > TOR (Target Of Rapamycin) signalling
